Phospholipid biosynthesis in Sanguibacter keddieii DSM 10542

Genome GCF_000024925.1 (Actinomycetota); 5 of 8 orthologous groups present.

- PlsC, 1-acyl-sn-glycerol-3-phosphate acyltransferase (COG0204; EC 2.3.1.51): SKED_RS05450 (WP_012866126.1, 282 aa), SKED_RS07730 (WP_217167960.1, 264 aa), SKED_RS09555 (WP_012866942.1, 229 aa), SKED_RS09605 (WP_012866952.1, 401 aa), SKED_RS09725 (WP_245534544.1, 293 aa), SKED_RS18500 (WP_086015233.1, 202 aa)
- CdsA, CDP-diglyceride synthetase (COG0575; EC 2.7.7.41): SKED_RS11565 (WP_012867341.1, 284 aa)
- Cls, Phosphatidylserine/phosphatidylglycerophosphate/cardiolipin synthase (COG1502; EC 2.7.8.8): SKED_RS01620 (WP_245534598.1, 269 aa), SKED_RS08985 (WP_012866828.1, 417 aa)
- PgsA, Phosphatidylglycerophosphate synthase (COG0558; EC 2.7.8.5): SKED_RS08540 (WP_012866739.1, 215 aa), SKED_RS09615 (WP_012866954.1, 209 aa), SKED_RS11415 (WP_012867310.1, 219 aa)
- PgpB, Membrane-associated phospholipid phosphatase (COG0671; EC 3.1.3.27): SKED_RS12205 (WP_012867463.1, 285 aa)
Not found in this genome: PlsB (COG2937), Psd (COG0688), PgpA (COG1267)
